DTTP biosynthesis in Araneus ventricosus

Class: Pyrimidine metabolism. Proteins placed by automatic annotation (unreviewed entries).

Member: thymidylate synthase (EC 2.1.1.45). Genes: Tyms (AVEN_225814_1, A0A4Y2BAA3)
  dUMP + (6R)-5,10-methylene-5,6,7,8-tetrahydrofolate = 7,8-dihydrofolate + dTMP [RHEA:12104]
